Organism: Ancylobacter novellus DSM 506. Proteins placed by automatic annotation (unreviewed entries).

Sub-pathway: 2-hydroxy-3-oxosuccinate from L-tartrate
Step 1 of 1: D-malate dehydrogenase (decarboxylating) (EC 1.1.1.83); tartrate dehydrogenase (EC 1.1.1.93); tartrate decarboxylase (EC 4.1.1.73). Genes: Snov_1602 (D7A9Y2)
  (R)-malate + NAD(+) = pyruvate + CO2 + NADH [RHEA:18365]
  (2R,3R)-tartrate + NAD(+) = 2-hydroxy-3-oxosuccinate + NADH + H(+) [RHEA:15209]
  (2R,3R)-tartrate + H(+) = (R)-glycerate + CO2 [RHEA:13317]
  tartrate + NAD(+) = 2-hydroxy-3-oxosuccinate + NADH + H(+) [RHEA:18853]
  (2R,3S)-tartrate + NAD(+) = 2-hydroxy-3-oxosuccinate + NADH + H(+) [RHEA:16457]
Step 1 of 1: tartrate dehydrogenase (EC 1.1.1.93); D-malate dehydrogenase (decarboxylating) (EC 1.1.1.83); tartrate decarboxylase (EC 4.1.1.73). Genes: Snov_1606 (D7AAA9)
  tartrate + NAD(+) = 2-hydroxy-3-oxosuccinate + NADH + H(+) [RHEA:18853]
  (2R,3S)-tartrate + NAD(+) = 2-hydroxy-3-oxosuccinate + NADH + H(+) [RHEA:16457]
  (2R,3R)-tartrate + NAD(+) = 2-hydroxy-3-oxosuccinate + NADH + H(+) [RHEA:15209]
  (R)-malate + NAD(+) = pyruvate + CO2 + NADH [RHEA:18365]
  (2R,3R)-tartrate + H(+) = (R)-glycerate + CO2 [RHEA:13317]

Pathway: tartrate degradation (carbohydrate acid metabolism) in Ancylobacter novellus DSM 506.
